Coenzyme F420 biosynthesis in Haloglomus irregulare

Class: Cofactor biosynthesis. Proteins placed by automatic annotation (unreviewed entries).

Member: coenzyme F420-0:L-glutamate ligase (EC 6.3.2.31); coenzyme F420-1:gamma-L-glutamate ligase (EC 6.3.2.34). Genes: cofE (DP107_07035, A0A554NBF9)
  oxidized coenzyme F420-0 + GTP + L-glutamate = oxidized coenzyme F420-1 + GDP + phosphate + H(+) [RHEA:30555]
  oxidized coenzyme F420-1 + GTP + L-glutamate = oxidized coenzyme F420-2 + GDP + phosphate + H(+) [RHEA:30523]
Member: 2-phospho-L-lactate guanylyltransferase (EC 2.7.7.68). Genes: cofC (DP107_13480, A0A554MXZ3)
  (2S)-2-phospholactate + GTP + H(+) = (2S)-lactyl-2-diphospho-5'-guanosine + diphosphate [RHEA:63424]
Member: 2-phospho-L-lactate transferase (EC 2.7.8.28). Genes: cofD (DP107_09835, A0A554NAD2)
  (2S)-lactyl-2-diphospho-5'-guanosine + 7,8-didemethyl-8-hydroxy-5-deazariboflavin = oxidized coenzyme F420-0 + GMP + H(+) [RHEA:63444]
